# Arginine biosynthesis - Methylocella tundrae
KEGG pathway mtun00220
Organism: Methylocella tundrae (Prokaryotes > Bacteria > Alphaproteobacteria > Methylocella)
Genes are placed on KEGG's reference pathway by orthology. The organism may not use every step.
Class: Metabolism > Amino acid metabolism

[Ornithine biosynthesis, glutamate => ornithine (module M00028, complete in this genome)]
1. L-Glutamate => N-Acetyl-L-glutamate. Acetyl-CoA + L-Glutamate <=> CoA + N-Acetyl-L-glutamate (R00259, EC 2.3.1.1). Catalysed by glutamate N-acetyltransferase / amino-acid N-acetyltransferase: argJ (MTUNDRAET4_2974).
2. N-Acetyl-L-glutamate => N-Acetyl-L-glutamate 5-phosphate. ATP + N-Acetyl-L-glutamate <=> ADP + N-Acetyl-L-glutamate 5-phosphate (R02649, EC 2.7.2.8). Catalysed by acetylglutamate kinase: argB (MTUNDRAET4_0593).
3. N-Acetyl-L-glutamate 5-phosphate => N-Acetyl-L-glutamate 5-semialdehyde. N-Acetyl-L-glutamate 5-semialdehyde + Orthophosphate + NADP+ <=> N-Acetyl-L-glutamate 5-phosphate + NADPH + H+ (R03443, EC 1.2.1.38). Catalysed by N-acetyl-gamma-glutamyl-phosphate reductase: argC (MTUNDRAET4_3153).
4. N-Acetyl-L-glutamate 5-semialdehyde => N-Acetylornithine. N-Acetylornithine + 2-Oxoglutarate <=> N-Acetyl-L-glutamate 5-semialdehyde + L-Glutamate (R02283, EC 2.6.1.11). Catalysed by acetylornithine/N-succinyldiaminopimelate aminotransferase: argD (MTUNDRAET4_4113).
5. N-Acetylornithine => L-Ornithine. N-Acetylornithine + H2O <=> Acetate + L-Ornithine (R00669, EC 3.5.1.16). Catalysed by acetylornithine deacetylase: MTUNDRAET4_0816. Alternatively: N-Acetylornithine + L-Glutamate <=> L-Ornithine + N-Acetyl-L-glutamate (R02282, EC 2.3.1.35). Catalysed by glutamate N-acetyltransferase / amino-acid N-acetyltransferase: argJ.

[Arginine biosynthesis, ornithine => arginine (module M00844, complete in this genome)]
1. Carbamoyl phosphate + L-Ornithine => L-Citrulline. Carbamoyl phosphate + L-Ornithine <=> Orthophosphate + L-Citrulline (R01398, EC 2.1.3.3). Catalysed by ornithine carbamoyltransferase: argF (MTUNDRAET4_4114).
2. L-Citrulline + L-Aspartate => N-(L-Arginino)succinate. ATP + L-Citrulline + L-Aspartate <=> AMP + Diphosphate + N-(L-Arginino)succinate (R01954, EC 6.3.4.5). Catalysed by argininosuccinate synthase: argG (MTUNDRAET4_3919).
3. N-(L-Arginino)succinate => L-Arginine + Fumarate. N-(L-Arginino)succinate <=> Fumarate + L-Arginine (R01086, EC 4.3.2.1). Catalysed by argininosuccinate lyase: argH (MTUNDRAET4_0610).

[Ornithine-ammonia cycle (module M00978, partly present)]
1. Ammonia => L-Glutamine. ATP + L-Glutamate + Ammonia <=> ADP + Orthophosphate + L-Glutamine (R00253, EC 6.3.1.2). Catalysed by glutamine synthetase: glnA (MTUNDRAET4_0863), glnT (MTUNDRAET4_2822), MTUNDRAET4_3084.
2. L-Glutamine => Carbamoyl phosphate. 2 ATP + L-Glutamine + HCO3- + H2O <=> 2 ADP + Orthophosphate + L-Glutamate + Carbamoyl phosphate (R00575, EC 6.3.5.5). Catalysed by carbamoyl-phosphate synthase large subunit: carB (MTUNDRAET4_1386); carbamoyl-phosphate synthase small subunit: carA (MTUNDRAET4_3512).
3. Carbamoyl phosphate => L-Citrulline. Reaction R01398 (argF), as in step 1 of module M00844.
4. L-Citrulline => N-(L-Arginino)succinate. Reaction R01954 (argG), as in step 2 of module M00844.
5. N-(L-Arginino)succinate => L-Arginine. Reaction R01086 (argH), as in step 3 of module M00844.
6. L-Arginine => CO2 + Ammonia. Reaction R13308. No gene is listed for this step.

[Further reactions]
N-Acetyl-L-citrulline => L-Citrulline. N-Acetyl-L-citrulline + H2O <=> Acetate + L-Citrulline (R09107, EC 3.5.1.16). Catalysed by acetylornithine deacetylase: MTUNDRAET4_0816.
L-Glutamine => Ammonia. L-Glutamine + H2O <=> L-Glutamate + Ammonia (R00256, EC 3.5.1.2, 6.3.5.5). Catalysed by carbamoyl-phosphate synthase large subunit: carB; carbamoyl-phosphate synthase small subunit: carA; phosphoribosylformylglycinamidine synthase subunit PurQ / glutaminase: purQ (MTUNDRAET4_0615).
Urea <=> Urea-1-carboxylate. ATP + Urea + HCO3- <=> ADP + Orthophosphate + Urea-1-carboxylate (R00774, EC 6.3.4.6). Catalysed by urea/guanidine carboxylase: MTUNDRAET4_3060.
Urea-1-carboxylate => CO2. Urea-1-carboxylate + H2O <=> 2 CO2 + 2 Ammonia (R00005, EC 3.5.1.54). Catalysed by allophanate hydrolase: atzF (MTUNDRAET4_3061).
Urea => Ammonia + HCO3-. Urea + 2 H2O <=> HCO3- + 2 Ammonia (R13420, EC 3.5.1.5). Catalysed by urease subunit alpha: ureC (MTUNDRAET4_1848), ureC (MTUNDRAET4_2851); urease subunit beta: ureB (MTUNDRAET4_2850); urease subunit gamma: ureA (MTUNDRAET4_2849); urease subunit gamma/beta: ureAB (MTUNDRAET4_1849).
2-Oxoglutarate => L-Glutamate. L-Aspartate + 2-Oxoglutarate <=> Oxaloacetate + L-Glutamate (R00355, EC 2.6.1.1). Catalysed by aspartate aminotransferase: aspC (MTUNDRAET4_2366).

[Modules complete in this genome]
Ornithine biosynthesis, glutamate => ornithine (M00028)
Arginine biosynthesis, ornithine => arginine (M00844)
